MapMan bin: Photosynthesis > photophosphorylation > ATP synthase complex > membrane CF0 subcomplex
Species: Micromonas commoda
Database: MapMan bin assignment (PLAZA 5.0)
Identifier: 1.1.9.1
Parent bin: Photosynthesis > photophosphorylation > ATP synthase complex
Child terms with annotated genes: Photosynthesis > photophosphorylation > ATP synthase complex > membrane CF0 subcomplex > subunit b_ (1)

Photosynthesis > photophosphorylation > ATP synthase complex > membrane CF0 subcomplex > subunit b_ (1):
MCO01G691
